Organism: Selaginella moellendorffii
Source: MapMan bin assignment (PLAZA 5.0)

Genes assigned to this bin (1):
- SMO347G0047

MapMan bin: Photosynthesis > photophosphorylation > ATP synthase complex > membrane CF0 subcomplex > subunit b_
Identifier: 1.1.9.1.3
Parent bin: Photosynthesis > photophosphorylation > ATP synthase complex > membrane CF0 subcomplex
